7,8-dihydroneopterin triphosphate biosynthesis in Tetradesmus obliquus

Class: Cofactor biosynthesis. Proteins placed by automatic annotation (unreviewed entries).

Other members. Genes: BQ4739_LOCUS15584 (A0A383WCD9)
